Organism: Streptomyces sviceus ATCC 29083. Proteins placed by automatic annotation (unreviewed entries).

Sub-pathway: malonyl-CoA from acetyl-CoA
Step 1 of 1: acetyl-CoA carboxytransferase (EC 2.1.3.15). Genes: SSEG_09247 (B5HW31)
  N(6)-carboxybiotinyl-L-lysyl-[protein] + acetyl-CoA = N(6)-biotinyl-L-lysyl-[protein] + malonyl-CoA [RHEA:54728]

Pathway: malonyl-CoA biosynthesis (lipid metabolism) in Streptomyces sviceus ATCC 29083.
